A KEGG organism pathway
Organism: Solidesulfovibrio magneticus (Prokaryotes > Bacteria > Thermodesulfobacteriota > Solidesulfovibrio)
The steps and any description are KEGG's general ones. This genome's genes are matched to them by orthology.

Reaction sequence 1:
1. Oxaloacetate + Acetyl-CoA <=> Citrate. Citrate + CoA <=> Acetyl-CoA + H2O + Oxaloacetate (R00351, EC 2.3.3.1). Catalysed by citrate synthase: gltA (DMR_15780), DMR_27480.
2. Citrate <=> Isocitrate. Citrate <=> cis-Aconitate + H2O (R01325, EC 4.2.1.3). Catalysed by aconitate hydratase: DMR_39020. Then: Isocitrate <=> cis-Aconitate + H2O (R01900, EC 4.2.1.3). Catalysed by aconitate hydratase: DMR_39020. Alternatively: Citrate <=> Isocitrate (R01324, EC 4.2.1.3). Catalysed by aconitate hydratase: DMR_39020.
3. Isocitrate => 2-Oxoglutarate. Isocitrate + NADP+ <=> Oxalosuccinate + NADPH + H+ (R01899, EC 1.1.1.42). Catalysed by isocitrate dehydrogenase: icd (DMR_28220). Then: Oxalosuccinate <=> 2-Oxoglutarate + CO2 (R00268, EC 1.1.1.42). Catalysed by isocitrate dehydrogenase: icd. Alternatively: Isocitrate + NADP+ <=> 2-Oxoglutarate + CO2 + NADPH + H+ (R00267, EC 1.1.1.42). Catalysed by isocitrate dehydrogenase: icd.

Reaction sequence 2 (genes listed for only part of it):
1. Acetyl-CoA + Oxaloacetate <=> Citrate. Reaction R00351 (gltA, DMR_27480), as in step 1 of reaction sequence 1.
2. Citrate <=> Isocitrate. Reaction R01325 (DMR_39020), as in step 2 of reaction sequence 1. Then: Reaction R01900 (DMR_39020), as in step 2 of reaction sequence 1. Alternatively: Reaction R01324 (DMR_39020), as in step 2 of reaction sequence 1.
3. Isocitrate => 2-Oxoglutarate. Reaction R01899 (icd), as in step 3 of reaction sequence 1. Then: Reaction R00268 (icd), as in step 3 of reaction sequence 1. Alternatively: Reaction R00267 (icd), as in step 3 of reaction sequence 1.
4. 2-Oxoglutarate + Enzyme N6-(lipoyl)lysine => [Dihydrolipoyllysine-residue succinyltransferase] S-succinyldihydrolipoyllysine. Reaction R00621 then R03316 or R01700. No gene is listed for this step.
5. [Dihydrolipoyllysine-residue succinyltransferase] S-succinyldihydrolipoyllysine <=> Succinyl-CoA + Enzyme N6-(dihydrolipoyl)lysine. Reaction R02570. No gene is listed for this step.
6. Enzyme N6-(dihydrolipoyl)lysine <=> Enzyme N6-(lipoyl)lysine. Enzyme N6-(dihydrolipoyl)lysine + NAD+ <=> Enzyme N6-(lipoyl)lysine + NADH + H+ (R07618, EC 1.8.1.4). Catalysed by dihydrolipoyl dehydrogenase: DMR_31800.
* Alternative to steps 4-5: 2-Oxoglutarate <=> Succinyl-CoA. 2 Reduced ferredoxin + Succinyl-CoA + CO2 + 2 H+ <=> 2 Oxidized ferredoxin + 2-Oxoglutarate + CoA (R01197, EC 1.2.7.11, 1.2.7.3). Catalysed by 2-oxoglutarate/2-oxoacid ferredoxin oxidoreductase subunit alpha: vorB (DMR_07380), korA (DMR_18770); 2-oxoglutarate/2-oxoacid ferredoxin oxidoreductase subunit beta: DMR_07370, korB (DMR_18780); 2-oxoglutarate ferredoxin oxidoreductase subunit delta: vorC (DMR_07390), DMR_18760; 2-oxoglutarate ferredoxin oxidoreductase subunit gamma: DMR_07360, korC (DMR_18790).
7. Succinyl-CoA <=> Succinate. ATP + Succinate + CoA <=> ADP + Orthophosphate + Succinyl-CoA (R00405, EC 6.2.1.5). Catalysed by succinyl-CoA synthetase alpha subunit: sucC_sucD (DMR_18800).
8. Succinate <=> Fumarate. Quinone + Succinate <=> Hydroquinone + Fumarate (R02164, EC 1.3.5.1). Catalysed by succinate dehydrogenase flavoprotein subunit: frdA (DMR_05770), frdA (DMR_34280); succinate dehydrogenase iron-sulfur subunit: frdB (DMR_05780), frdB (DMR_34290); succinate dehydrogenase subunit C: frdC (DMR_05760), frdC (DMR_34270).
9. Fumarate <=> (S)-Malate. (S)-Malate <=> Fumarate + H2O (R01082, EC 4.2.1.2). Catalysed by fumarate hydratase subunit alpha: ttdA (DMR_05730), ttdA (DMR_34300); fumarate hydratase subunit beta: ttdB (DMR_05740), ttdB (DMR_34310); fumarate hydratase, class II: fumC (DMR_17240).
10. (S)-Malate => Oxaloacetate. Reaction R00342 or R00361. No gene is listed for this step.

Further reactions:
* Pyruvate <=> Acetyl-CoA. 2 Reduced ferredoxin + Acetyl-CoA + CO2 + 2 H+ <=> 2 Oxidized ferredoxin + Pyruvate + CoA (R01196, EC 1.2.7.1, 1.2.7.11). Catalysed by 2-oxoglutarate/2-oxoacid ferredoxin oxidoreductase subunit alpha: vorB, korA; 2-oxoglutarate/2-oxoacid ferredoxin oxidoreductase subunit beta: DMR_07370, korB; pyruvate-ferredoxin/flavodoxin oxidoreductase: nifJ (DMR_20070).
* Oxaloacetate => Phosphoenolpyruvate. ATP + Oxaloacetate <=> ADP + Phosphoenolpyruvate + CO2 (R00341, EC 4.1.1.49). Catalysed by phosphoenolpyruvate carboxykinase (ATP): DMR_26700.
* Pyruvate => Oxaloacetate. ATP + Pyruvate + HCO3- <=> ADP + Orthophosphate + Oxaloacetate (R00344, EC 6.4.1.1). Catalysed by pyruvate carboxylase: DMR_28100.

Name of this pathway: Citrate cycle (TCA cycle) - Solidesulfovibrio magneticus
KEGG pathway dma00020
Class: Metabolism > Carbohydrate metabolism

Modules complete in this genome:
* Citrate cycle, first carbon oxidation, oxaloacetate => 2-oxoglutarate (M00010)
* Gluconeogenesis, oxaloacetate => fructose-6P (M00003)
* Pyruvate oxidation, pyruvate => acetyl-CoA (M00307)
